One subsystem of AGORA2 Alistipes provencensis DSM 102308, a genome-scale metabolic model of Alistipes provencensis DSM 102308, version 2.01: 3 reactions and 2 genes.

- Guanine + 5-Phospho-alpha-D-ribose 1-diphosphate => GMP + Diphosphate in the cytosol. Guanine Phosphoribosyltransferase (EC 2.4.2.22, 2.4.2.7, 2.4.2.8), encoded by BN5935_RS00295.
- Hypoxanthine + 5-Phospho-alpha-D-ribose 1-diphosphate => IMP + Diphosphate in the cytosol. Hypoxanthine Phosphoribosyltransferase (Hypoxanthine) (EC 2.4.2.8), encoded by BN5935_RS00295.
- 5-Phospho-alpha-D-ribose 1-diphosphate + uracil => Diphosphate + UMP in the cytosol. uracil phosphoribosyltransferase (EC 2.4.2.9), encoded by BN5935_RS04260.

Subsystem: Nucleotide salvage pathway